Galactose metabolism in Serratia liquefaciens FDAARGOS 125
Subsystem of AGORA2 Serratia liquefaciens FDAARGOS 125, a genome-scale metabolic model of Serratia liquefaciens FDAARGOS 125, version 2.01. It holds 10 reactions and 17 genes.

reaction | equation | compartment | EC | gene rule | PMID
GALCTND: galactonate dehydratase | D-Galactonate → 2-Dehydro-3-deoxy-D-galactonate + H2O | cytosol | 4.2.1.6 | Serratia_liquefaciens_FDAARGOS_125__.RAST.CDS.2475 | -
DDGALK: 2-dehydro-3-deoxygalactonokinase | 2-Dehydro-3-deoxy-D-galactonate + ATP → 2-Dehydro-3-deoxy-D-galactonate 6-phosphate + ADP + H+ | cytosol | 2.7.1.58 | Serratia_liquefaciens_FDAARGOS_125__.RAST.CDS.2477 or Serratia_liquefaciens_FDAARGOS_125__.RAST.CDS.1877 | -
DDPGALA: 2-dehydro-3-deoxy-6-phosphogalactonate aldolase | 2-Dehydro-3-deoxy-D-galactonate 6-phosphate ⇌ Glyceraldehyde 3-phosphate + Pyruvate | cytosol | 4.1.2.21 | Serratia_liquefaciens_FDAARGOS_125__.RAST.CDS.1878 or Serratia_liquefaciens_FDAARGOS_125__.RAST.CDS.2476 | -
TGBPA: Tagatose-bisphosphate aldolase | D-Tagatose 1,6-biphosphate ⇌ Dihydroxyacetone phosphate + Glyceraldehyde 3-phosphate | cytosol | 4.1.2.40 | Serratia_liquefaciens_FDAARGOS_125__.RAST.CDS.4910 or Serratia_liquefaciens_FDAARGOS_125__.RAST.CDS.188 | -
LACZ: b-galactosidase | H2O + Lactose → D-Galactose + D-glucose | cytosol | 3.2.1.23 | Serratia_liquefaciens_FDAARGOS_125__.RAST.CDS.4234 | -
GALK: Galactokinase | ATP + D-Galactose → ADP + D-galactopyranose 1-phosphate + H+ | cytosol | 2.7.1.6 | Serratia_liquefaciens_FDAARGOS_125__.RAST.CDS.1232 | -
GALT: Galactose-1-Phosphate Uridylyltransferase | D-galactopyranose 1-phosphate + H+ + UTP ⇌ Diphosphate + UDP-D-galactose(2-) | cytosol | 2.7.7.10, 2.7.7.64 | Serratia_liquefaciens_FDAARGOS_125__.RAST.CDS.1231 | -
UDPG4E: UDPglucose 4-Epimerase | UDPglucose ⇌ UDP-D-galactose(2-) | cytosol | 5.1.3.2 | Serratia_liquefaciens_FDAARGOS_125__.RAST.CDS.2400 or Serratia_liquefaciens_FDAARGOS_125__.RAST.CDS.887 or Serratia_liquefaciens_FDAARGOS_125__.RAST.CDS.4513 or Serratia_liquefaciens_FDAARGOS_125__.RAST.CDS.1426 | -
UGLT: UDPglucose-Hexose-1-Phosphate Uridylyltransferase | D-galactopyranose 1-phosphate + UDPglucose ⇌ D-Glucose 1-phosphate + UDP-D-galactose(2-) | cytosol | 2.7.7.12 | - | -
GALU: UTP-Glucose-1-Phosphate Uridylyltransferase | D-Glucose 1-phosphate + H+ + UTP ⇌ Diphosphate + UDPglucose | cytosol | 2.7.7.9 | Serratia_liquefaciens_FDAARGOS_125__.RAST.CDS.906 or Serratia_liquefaciens_FDAARGOS_125__.RAST.CDS.907 or Serratia_liquefaciens_FDAARGOS_125__.RAST.CDS.4713 | -

Genes: Serratia_liquefaciens_FDAARGOS_125__.RAST.CDS.2477, Serratia_liquefaciens_FDAARGOS_125__.RAST.CDS.1877, Serratia_liquefaciens_FDAARGOS_125__.RAST.CDS.1878, Serratia_liquefaciens_FDAARGOS_125__.RAST.CDS.2476, Serratia_liquefaciens_FDAARGOS_125__.RAST.CDS.2475, Serratia_liquefaciens_FDAARGOS_125__.RAST.CDS.1232, Serratia_liquefaciens_FDAARGOS_125__.RAST.CDS.1231, Serratia_liquefaciens_FDAARGOS_125__.RAST.CDS.906, Serratia_liquefaciens_FDAARGOS_125__.RAST.CDS.907, Serratia_liquefaciens_FDAARGOS_125__.RAST.CDS.4713, Serratia_liquefaciens_FDAARGOS_125__.RAST.CDS.4234, Serratia_liquefaciens_FDAARGOS_125__.RAST.CDS.4910, Serratia_liquefaciens_FDAARGOS_125__.RAST.CDS.188, Serratia_liquefaciens_FDAARGOS_125__.RAST.CDS.2400, Serratia_liquefaciens_FDAARGOS_125__.RAST.CDS.887, Serratia_liquefaciens_FDAARGOS_125__.RAST.CDS.4513, Serratia_liquefaciens_FDAARGOS_125__.RAST.CDS.1426